Aminobenzoate degradation - Pseudomonas muyukensis
KEGG pathway pmuy00627
Organism: Pseudomonas muyukensis (Prokaryotes > Bacteria > other Gammaproteobacteria > Pseudomonas)
The steps and any description are KEGG's general ones. This genome's genes are matched to them by orthology.
Class: Metabolism > Xenobiotics biodegradation and metabolism

Reactions:
- Phenol => 4-Hydroxybenzoate. 4-Hydroxybenzoate <=> Phenol + CO2 (R01238, EC 4.1.1.61). Catalysed by flavin prenyltransferase: ubiX (KSS95_00115).
- Crotonoyl-CoA => (S)-3-Hydroxybutanoyl-CoA. (S)-3-Hydroxybutanoyl-CoA <=> Crotonoyl-CoA + H2O (R03026, EC 4.2.1.17). Catalysed by enoyl-CoA hydratase: KSS95_19075.
- Benzonitrile => Benzoate. Benzonitrile + 2 H2O <=> Benzoate + Ammonia (R05591, EC 3.5.5.1). Catalysed by nitrilase: KSS95_18900.
- Benzamide => Benzoate. Benzamide + H2O <=> Benzoate + Ammonia (R05590, EC 3.5.1.4). Catalysed by amidase: KSS95_17720.
